Organism: Prochlorococcus marinus str. MIT 9303. Proteins placed by automatic annotation (unreviewed entries).

Sub-pathway: malonyl-CoA from acetyl-CoA
Step 1 of 1: biotin carboxylase (EC 6.3.4.14). Genes: accC (P9303_03221, A2C6G5)
  N(6)-biotinyl-L-lysyl-[protein] + hydrogencarbonate + ATP = N(6)-carboxybiotinyl-L-lysyl-[protein] + ADP + phosphate + H(+) [RHEA:13501]

Pathway: malonyl-CoA biosynthesis (lipid metabolism) in Prochlorococcus marinus str. MIT 9303.
